Lipoprotein biosynthesis (N-acyl transfer) in Komagataeibacter rhaeticus

Class: Protein modification. Proteins placed by automatic annotation (unreviewed entries).

Member: apolipoprotein N-acyltransferase (EC 2.3.1.269). Genes: lnt (GWK63_00780, A0A181C6S1)
  N-terminal S-1,2-diacyl-sn-glyceryl-L-cysteinyl-[lipoprotein] + a glycerophospholipid = N-acyl-S-1,2-diacyl-sn-glyceryl-L-cysteinyl-[lipoprotein] + a 2-acyl-sn-glycero-3-phospholipid + H(+) [RHEA:48228]
